# Protein homeostasis > autophagy > initiation complex > multifunctional scaffold component ATG11

Organism: Carica papaya
Source: MapMan bin assignment (PLAZA 5.0)

Genes assigned to this bin (1):
- Cpa.g.sc199.20

Identifier: 19.3.1.3
Parent bin: Protein homeostasis > autophagy > initiation complex
